Pathway: Riboflavin metabolism - Brucella sp. 2002734562
KEGG pathway bru00740
Organism: Brucella sp. 2002734562 (Prokaryotes > Bacteria > Alphaproteobacteria > Brucella)
Genes are placed on KEGG's reference pathway by orthology. The organism may not use every step.
Class: Metabolism > Metabolism of cofactors and vitamins

[Riboflavin biosynthesis, plants and bacteria, GTP => riboflavin/FMN/FAD (module M00125, partly present)]
1. GTP => 2,5-Diamino-6-(5-phospho-D-ribosylamino)pyrimidin-4(3H)-one. GTP + 4 H2O <=> Formate + 2,5-Diamino-6-(5-phospho-D-ribosylamino)pyrimidin-4(3H)-one + 2 Orthophosphate (R00425, EC 3.5.4.25). Catalysed by 3,4-dihydroxy 2-butanone 4-phosphate synthase / GTP cyclohydrolase II: BFS01_02150.
2. 2,5-Diamino-6-(5-phospho-D-ribosylamino)pyrimidin-4(3H)-one => 5-Amino-6-(5'-phosphoribosylamino)uracil. 2,5-Diamino-6-(5-phospho-D-ribosylamino)pyrimidin-4(3H)-one + H2O <=> 5-Amino-6-(5'-phosphoribosylamino)uracil + Ammonia (R03459, EC 3.5.4.26). Catalysed by diaminohydroxyphosphoribosylaminopyrimidine deaminase / 5-amino-6-(5-phosphoribosylamino)uracil reductase: BFS01_03735.
3. 5-Amino-6-(5'-phosphoribosylamino)uracil => 5-Amino-6-(5'-phospho-D-ribitylamino)uracil. 5-Amino-6-(5'-phospho-D-ribitylamino)uracil + NADP+ <=> 5-Amino-6-(5'-phosphoribosylamino)uracil + NADPH + H+ (R03458, EC 1.1.1.193). Catalysed by diaminohydroxyphosphoribosylaminopyrimidine deaminase / 5-amino-6-(5-phosphoribosylamino)uracil reductase: BFS01_03735.
4. 5-Amino-6-(5'-phospho-D-ribitylamino)uracil => 5-Amino-6-(1-D-ribitylamino)uracil. Reaction R07280. No gene is listed for this step.
5. New starting compound: D-Ribulose 5-phosphate => L-3,4-Dihydroxybutan-2-one 4-phosphate. D-Ribulose 5-phosphate <=> L-3,4-Dihydroxybutan-2-one 4-phosphate + Formate (R07281, EC 4.1.99.12). Catalysed by 3,4-dihydroxy 2-butanone 4-phosphate synthase / GTP cyclohydrolase II: BFS01_02150.
6. 5-Amino-6-(1-D-ribitylamino)uracil + L-3,4-Dihydroxybutan-2-one 4-phosphate => 6,7-Dimethyl-8-(D-ribityl)lumazine. 5-Amino-6-(1-D-ribitylamino)uracil + L-3,4-Dihydroxybutan-2-one 4-phosphate <=> 6,7-Dimethyl-8-(D-ribityl)lumazine + 2 H2O + Orthophosphate (R04457, EC 2.5.1.78). Catalysed by 6,7-dimethyl-8-ribityllumazine synthase: BFS01_03745, BFS01_12980.
7. 6,7-Dimethyl-8-(D-ribityl)lumazine => Riboflavin. 2 6,7-Dimethyl-8-(D-ribityl)lumazine <=> Riboflavin + 5-Amino-6-(1-D-ribitylamino)uracil (R00066, EC 2.5.1.9). Catalysed by riboflavin synthase: BFS01_03740.
8. Riboflavin => FMN. ATP + Riboflavin <=> ADP + FMN (R00549, EC 2.7.1.26). Catalysed by riboflavin kinase / FMN adenylyltransferase: BFS01_11320.
9. FMN => FAD. ATP + FMN <=> Diphosphate + FAD (R00161, EC 2.7.7.2). Catalysed by riboflavin kinase / FMN adenylyltransferase: BFS01_11320.

[Further reactions]
  Reduced FMN => Dimethylbenzimidazole. Reduced FMN + Oxygen <=> Dimethylbenzimidazole + D-Erythrose 4-phosphate + H2O (R09083, EC 1.13.11.79). Catalysed by 5,6-dimethylbenzimidazole synthase: BFS01_15150.
  Dimethylallyl phosphate + Reduced FMN => Prenylated FMNH2. Dimethylallyl phosphate + Reduced FMN <=> Prenylated FMNH2 + Orthophosphate (R11225, EC 2.5.1.129). Catalysed by flavin prenyltransferase: BFS01_14645.
